Alcaligenes sp. SORT26

Carbohydrate-active enzymes of this genome, by CAZy family (locus or protein name [GenBank protein]).
Taxonomy ID: 2813780
Lineage: cellular organisms; Bacteria; Pseudomonadati; Pseudomonadota; Betaproteobacteria; Burkholderiales; Alcaligenaceae; Alcaligenes; unclassified Alcaligenes
Glycoside Hydrolases (GH) in 13 proteins; GlycosylTransferases (GT) in 31 proteins; Polysaccharide Lyases (PL) in 1 proteins; Carbohydrate Esterases (CE) in 2 proteins; Carbohydrate-Binding Modules (CBM) in 4 proteins

GH3 (1): JYG33_06510 (NagZ) [QTC01101.1]
GH23 (2): JYG33_15720 [QTC01865.1]; JYG33_17205 [QTB99658.1]
GH23+CBM50+CBM50 (1): JYG33_09875 [QTB98326.1]
GH24 (2): JYG33_03405 [QTC00528.1]; JYG33_01890 [QTC00248.1]
GH31 (1): JYG33_17590 [QTB99730.1]
GH73 (1): JYG33_00995 (FlgJ) [QTC00087.1]
GH88 (1): JYG33_02875 [QTC00429.1]
GH102 (1): JYG33_14980 [QTB99257.1]
GH103 (1): JYG33_06630 (MltB) [QTC01124.1]
GHnc (2): JYG33_11065 [QTB98547.1]; JYG33_04620 (MltG) [QTC00757.1]
GT2 (6): JYG33_11820 [QTB98682.1]; JYG33_11310 [QTB98588.1]; JYG33_16845 [QTB99596.1]; JYG33_17370 [QTB99687.1]; JYG33_00615 [QTC00025.1]; JYG33_11315 [QTB98589.1]
GT4 (10): JYG33_11830 [QTB98684.1]; JYG33_16590 [QTB99548.1]; JYG33_00630 [QTC00028.1]; JYG33_11300 [QTB98586.1]; JYG33_11870 [QTB98692.1]; JYG33_16585 [QTC01878.1]; JYG33_00605 [QTC00023.1]; JYG33_11285 [QTB98583.1]; JYG33_00625 [QTC00027.1]; JYG33_12420 [QTB98789.1]
GT4+GT4 (1): JYG33_16595 [QTB99549.1]
GT9 (2): JYG33_00645 (fragment) [QTC00031.1]; JYG33_14770 (WaaC) [QTB99223.1]
GT19 (1): JYG33_04705 (LpxB) [QTC01702.1]
GT28 (1): JYG33_17505 (MurG) [QTB99713.1]
GT30 (1): JYG33_14775 [QTB99224.1]
GT41 (1): JYG33_01150 [QTC00114.1]
GT51 (3): JYG33_05670 (PbpC) [QTC00950.1]; JYG33_12775 [QTB98853.1]; JYG33_10455 (MtgA) [QTB98432.1]
GT104 (1): JYG33_00045 (EarP) [QTB99922.1]
GT119 (2): JYG33_17500 (FtsW) [QTB99712.1]; JYG33_10620 (RodA) [QTB98464.1]
GT121 (1): JYG33_11325 [QTB98591.1]
GTnc (1): JYG33_11345 [QTB98595.1]
PLnc (1): JYG33_11865 [QTB98691.1]
CE4 (1): JYG33_06285 (PuuE) [QTC01059.1]
CE11 (1): JYG33_17535 [QTB99719.1]
CBM50 (3): JYG33_13155 [QTB98925.1]; JYG33_16250 (LysM) [QTB99487.1]; JYG33_05180 [QTC00862.1]